# Coenzyme metabolism > FMN/FAD biosynthesis > pyrimidine reductase (PyrR)

Organism: Trifolium pratense
Source: MapMan bin assignment (PLAZA 5.0)

Genes assigned to this bin (1):
- TPR.G10693

Identifier: 7.10.5
Parent bin: Coenzyme metabolism > FMN/FAD biosynthesis
